One subsystem of EMBL GEMs Heliobacterium modesticaldum Ice1 Ice1 ATCC 51547, a genome-scale metabolic model of Heliobacterium modesticaldum Ice1 Ice1 ATCC 51547: 3 reactions and 2 genes.
The model file names no subsystems; reactions are grouped by the subsystem or pathway that their identifiers have in BiGG, VMH, KEGG or MetaCyc, so a group may be only a fragment of its pathway.

reaction | equation | compartment | EC | gene rule | PMID
Glycerate kinase | ATP + (R)-Glycerate -> 3-Phospho-D-glycerate + ADP + H+ | cytosol | 2.7.1.31 | WP_012281739.1 | -
Glycolate dehydrogenase (NAD) | Glyoxylate + H+ + NADH -> Glycolate + NAD+ | cytosol | 1.1.1.79 | WP_041314766.1 | -
Glycolate dehydrogenase (NADP) | Glyoxylate + H+ + NADPH -> Glycolate + NADP+ | cytosol | 1.1.1.79 | WP_041314766.1 | -

Subsystem: Glyoxylate Metabolism